Pyruvate metabolism in Nitrococcus mobilis Nb 231
Subsystem of EMBL GEMs Nitrococcus mobilis Nb 231, a genome-scale metabolic model of Nitrococcus mobilis Nb 231. It holds 6 reactions and 7 genes.
The model file names no subsystems; reactions are grouped by the subsystem or pathway that their identifiers have in BiGG, VMH, KEGG or MetaCyc, so a group may be only a fragment of its pathway.

1. Acetyl-CoA synthetase, EC 6.2.1.1
   Acetate + ATP + CoA -> Acetyl-CoA + AMP + Diphosphate  (cytosol)
   Genes: WP_005001000.1 or WP_005004563.1

2. Aldose reductase (acetol)
   Acetol + H+ + NADPH -> (S)-Propane-1,2-diol + NADP+  (cytosol)

3. D-Lactaldehyde NAD+ oxidoreductase (glutathione-formylating)
   Reduced glutathione + D-Lactaldehyde + NAD+ <-> H+ + (R)-S-Lactoylglutathione + NADH  (cytosol)
   Genes: WP_005000676.1

4. Sodium transport out via ABC system, EC 3.6.3.15, 3.6.3.7
   ATP [cytosol] + H2O [cytosol] + Sodium [cytosol] -> ADP [cytosol] + H+ [cytosol] + Phosphate [cytosol] + Sodium [extracellular space]
   Genes: WP_005003755.1 and WP_040663236.1

5. Alcohol dehydrogenase  reverse rxn  acetaldehyde   ethanol, EC 1.1.1.71
   Acetaldehyde + H+ + NADH -> Ethanol + NAD+  (cytosol)
   Genes: WP_005001876.1 or WP_040661700.1

6. Alcohol dehydrogenase (ethanol), EC 1.1.1.71
   Ethanol + NAD+ <-> Acetaldehyde + H+ + NADH  (cytosol)
   Genes: WP_005000676.1 or WP_005001876.1 or WP_040661700.1